A KEGG organism pathway
Organism: Alicycliphilus denitrificans BC (Prokaryotes > Bacteria > Betaproteobacteria > Alicycliphilus)
Derived from the reference map by orthology, which does not show that the pathway is active here.

[Reactions]
  L-Selenocysteine => L-Alanine + Hydrogen selenide. L-Selenocysteine + Reduced acceptor <=> Hydrogen selenide + L-Alanine + Acceptor (R03599, EC 4.4.1.16). Catalysed by cysteine desulfurase / selenocysteine lyase: Alide_2420.
  Hydrogen selenide => Selenophosphoric acid. ATP + Hydrogen selenide + H2O <=> AMP + Selenophosphoric acid + Orthophosphate (R03595, EC 2.7.9.3). Catalysed by selenide, water dikinase: Alide_3401.
  Selenate => Adenylyl selenate. ATP + Selenate <=> Diphosphate + Adenylyl selenate (R04929, EC 2.7.7.4). Catalysed by sulfate adenylyltransferase subunit 1: Alide_1791; sulfate adenylyltransferase subunit 2: Alide_1792.
  L-Selenocystathionine => Selenohomocysteine. L-Selenocystathionine + H2O <=> Selenohomocysteine + Ammonia + Pyruvate (R04941, EC 4.4.1.13). Catalysed by cysteine-S-conjugate beta-lyase: Alide_2546.
  Selenohomocysteine => L-Selenomethionine. Selenohomocysteine + 5-Methyltetrahydropteroyltri-L-glutamate <=> L-Selenomethionine + Tetrahydropteroyltri-L-glutamate (R09365, EC 2.1.1.13, 2.1.1.14). Catalysed by 5-methyltetrahydrofolate--homocysteine methyltransferase: Alide_0117, Alide_0204; 5-methyltetrahydropteroyltriglutamate--homocysteine methyltransferase: Alide_1896.
  L-Selenomethionine => Selenomethionyl-tRNA(Met). ATP + L-Selenomethionine + tRNA(Met) <=> AMP + Diphosphate + Selenomethionyl-tRNA(Met) (R04773, EC 6.1.1.10). Catalysed by methionyl-tRNA synthetase: Alide_3405.
  Selenate => Selenite. Selenite + H2O + Ferricytochrome c <=> Selenate + Ferrocytochrome c (R07229, EC 1.97.1.9). Catalysed by selenate/chlorate reductase subunit alpha: Alide_4614; selenate/chlorate reductase subunit beta: Alide_4613; selenate/chlorate reductase subunit gamma: Alide_4611.
  Selenite => Hydrogen selenide. Hydrogen selenide + 3 NADP+ + 3 H2O <=> Selenite + 3 NADPH + 5 H+ (R03596, EC 1.8.1.9). Catalysed by thioredoxin reductase (NADPH): Alide_1187, Alide_1789.
  Methylselenic acid => Methaneselenol. 2 NADPH + 2 H+ + Methylselenic acid <=> 2 NADP+ + 2 H2O + Methaneselenol (R09372, EC 1.8.1.9). Catalysed by thioredoxin reductase (NADPH): Alide_1187, Alide_1789.

Name of this pathway: Selenocompound metabolism - Alicycliphilus denitrificans BC
KEGG pathway adn00450
Class: Metabolism > Metabolism of other amino acids
